Paenibacillus polymyxa SQR-21 SQR21

Carbohydrate-active enzymes of this genome, by CAZy family (locus or protein name [GenBank protein]).
Taxonomy ID: 1413214
Lineage: cellular organisms; Bacteria; Bacillati; Bacillota; Bacilli; Caryophanales; Paenibacillaceae; Paenibacillus; Paenibacillus polymyxa
Glycoside Hydrolases (GH) in 136 proteins; GlycosylTransferases (GT) in 66 proteins; Polysaccharide Lyases (PL) in 11 proteins; Carbohydrate Esterases (CE) in 21 proteins; Carbohydrate-Binding Modules (CBM) in 41 proteins

GH1 (9): PPSQR21_039570 [AHM67580.1]; PPSQR21_049730 [AHM68557.1]; PPSQR21_039390 [AHM67562.1]; PPSQR21_036120 [AHM67250.1]; PPSQR21_023070 [AHM65952.1]; PPSQR21_017120 (BglB) [AHM65362.1]; PPSQR21_043480 [AHM67953.1]; PPSQR21_040520 [AHM67674.1]; PPSQR21_041990 [AHM67821.1]
GH2 (4): PPSQR21_025100 [AHM66152.1]; PPSQR21_006450 [AHM64308.1]; PPSQR21_002340 (LacZ) [AHM63945.1]; PPSQR21_018590 [AHM65507.1]
GH3 (5): PPSQR21_035840 [AHM67222.1]; PPSQR21_003170 (BglX) [AHM64028.1]; PPSQR21_009540 [AHM64614.1]; PPSQR21_011160 [AHM64776.1]; PPSQR21_024590 [AHM66101.1]
GH3+CBM6 (1): PPSQR21_048200 [AHM68404.1]
GH4 (3): PPSQR21_010500 [AHM64710.1]; PPSQR21_039810 [AHM67604.1]; PPSQR21_010120 (CelF) [AHM64672.1]
GH5 (2): PPSQR21_006420 [AHM64305.1]; PPSQR21_037080 [AHM67346.1]
GH5+CBM3 (1): PPSQR21_037440 [AHM67382.1]
GH5+CBM46 (1): PPSQR21_051310 [AHM68714.1]
GH5+CBM59 (1): PPSQR21_024100 (BglC) [AHM66052.1]
GH6+CBM3 (1): PPSQR21_010510 (CelA) [AHM64711.1]
GH10 (1): PPSQR21_050830 [AHM68667.1]
GH11 (1): PPSQR21_044440 [AHM68049.1]
GH13 (5): PPSQR21_004400 (AmyA) [AHM64124.1]; PPSQR21_006550 [AHM64318.1]; PPSQR21_025180 [AHM66160.1]; PPSQR21_049170 [AHM68501.1]; PPSQR21_023950 [AHM66037.1]
GH14+CBM25+CBM25+GH13 (1): PPSQR21_049530 [AHM68537.1]
GH16 (1): PPSQR21_024530 (Skn1) (fragment) [AHM66095.1]
GH18 (3): PPSQR21_015960 [AHM65248.1]; PPSQR21_042610 [AHM67866.1]; PPSQR21_004140 [AHM64098.1]
GH23 (2): PPSQR21_033780 [AHM67016.1]; PPSQR21_016880 (MltE) [AHM65340.1]
GH25 (5): PPSQR21_033060 [AHM66945.1]; PPSQR21_011510 (AcM) [AHM64811.1]; PPSQR21_027560 (fragment) [AHM66398.1]; PPSQR21_015100 [AHM65162.1]; PPSQR21_027550 (fragment) [AHM66397.1]
GH26 (4): PPSQR21_011970 [AHM64857.1]; PPSQR21_032950 [AHM66934.1]; PPSQR21_006970 [AHM64360.1]; PPSQR21_036480 [AHM67286.1]
GH27 (1): PPSQR21_022940 [AHM65939.1]
GH28 (1): PPSQR21_033120 [AHM66951.1]
GH30 (2): PPSQR21_009550 [AHM64615.1]; PPSQR21_006730 [AHM64336.1]
GH31 (1): PPSQR21_018750 [AHM65523.1]
GH32 (8): PPSQR21_011170 [AHM64777.1]; PPSQR21_002920 (SacC) [AHM64003.1]; PPSQR21_010380 [AHM64698.1]; PPSQR21_044390 [AHM68044.1]; PPSQR21_024840 [AHM66126.1]; PPSQR21_007320 [AHM64395.1]; PPSQR21_024760 [AHM66118.1]; PPSQR21_024830 [AHM66125.1]
GH35 (1): PPSQR21_006410 (LacA) [AHM64304.1]
GH36 (4): PPSQR21_025620 [AHM66204.1]; PPSQR21_007560 [AHM64419.1]; PPSQR21_005860 (GalA) [AHM64249.1]; PPSQR21_023880 [AHM66030.1]
GH38 (3): PPSQR21_035830 [AHM67221.1]; PPSQR21_002290 (Ams1) [AHM63940.1]; PPSQR21_035800 [AHM67218.1]
GH42 (4): PPSQR21_031590 [AHM66799.1]; PPSQR21_019090 [AHM65557.1]; PPSQR21_006910 [AHM64354.1]; PPSQR21_025330 [AHM66175.1]
GH43 (8): PPSQR21_018430 [AHM65491.1]; PPSQR21_003020 (XynB) [AHM64013.1]; PPSQR21_049710 [AHM68555.1]; PPSQR21_008590 [AHM64519.1]; PPSQR21_018440 [AHM65492.1]; PPSQR21_024560 [AHM66098.1]; PPSQR21_049120 [AHM68496.1]; PPSQR21_025460 (fragment) [AHM66188.1]
GH43+CBM13 (1): PPSQR21_015930 [AHM65245.1]
GH43+CBM6+CBM36 (1): PPSQR21_024510 [AHM66093.1]
GH43+CBM91 (2): PPSQR21_033090 [AHM66948.1]; PPSQR21_025450 (fragment) [AHM66187.1]
GH44+CBM35+GH26+CBM3 (1): PPSQR21_046130 [AHM68197.1]
GH46 (1): PPSQR21_036500 [AHM67288.1]
GH48+CBM3 (1): PPSQR21_023630 [AHM66008.1]
GH51 (3): PPSQR21_003220 [AHM64033.1]; PPSQR21_030420 [AHM66684.1]; PPSQR21_002150 (AbfA) [AHM63926.1]
GH52 (1): PPSQR21_049510 [AHM68535.1]
GH53 (1): PPSQR21_031580 [AHM66798.1]
GH65 (1): PPSQR21_002500 (Ath1) [AHM63961.1]
GH67 (1): PPSQR21_049520 (AguA) [AHM68536.1]
GH68 (1): PPSQR21_007310 [AHM64394.1]
GH74+CBM3 (1): PPSQR21_026520 [AHM66294.1]
GH78 (1): PPSQR21_035990 [AHM67237.1]
GH81+CBM56 (1): PPSQR21_044090 (Acf2) [AHM68014.1]
GH84 (1): PPSQR21_003430 [AHM64054.1]
GH85 (1): PPSQR21_035900 [AHM67228.1]
GH88 (3): PPSQR21_021890 [AHM65837.1]; PPSQR21_025430 (fragment) [AHM66185.1]; PPSQR21_025440 (fragment) [AHM66186.1]
GH94 (2): PPSQR21_003160 [AHM64027.1]; PPSQR21_023580 [AHM66003.1]
GH95 (1): PPSQR21_043490 [AHM67954.1]
GH105 (3): PPSQR21_008990 [AHM64559.1]; PPSQR21_049640 [AHM68548.1]; PPSQR21_007860 [AHM64449.1]
GH106 (1): PPSQR21_024620 [AHM66104.1]
GH112 (1): PPSQR21_009000 [AHM64560.1]
GH115 (1): PPSQR21_024320 [AHM66074.1]
GH125 (1): PPSQR21_035820 [AHM67220.1]
GH127 (1): PPSQR21_002180 [AHM63929.1]
GH130 (2): PPSQR21_049050 [AHM68489.1]; PPSQR21_049000 [AHM68484.1]
GH140 (2): PPSQR21_042080 [AHM67830.1]; PPSQR21_040450 [AHM67667.1]
GH146 (2): PPSQR21_010270 [AHM64687.1]; PPSQR21_002240 [AHM63935.1]
GH161 (1): PPSQR21_039380 [AHM67561.1]
GT1 (3): PPSQR21_044380 [AHM68043.1]; PPSQR21_044270 [AHM68032.1]; PPSQR21_025400 (fragment) [AHM66182.1]
GT2 (27): PPSQR21_040420 [AHM67664.1]; PPSQR21_045790 [AHM68163.1]; PPSQR21_040800 [AHM67702.1]; PPSQR21_014370 [AHM65090.1]; PPSQR21_027390 [AHM66381.1]; PPSQR21_039970 [AHM67619.1]; PPSQR21_003290 [AHM64040.1]; PPSQR21_046270 [AHM68211.1]; PPSQR21_043640 [AHM67969.1]; PPSQR21_011910 [AHM64851.1]; PPSQR21_040640 [AHM67686.1]; PPSQR21_045980 [AHM68182.1]; PPSQR21_040760 [AHM67698.1]; PPSQR21_039680 [AHM67591.1]; PPSQR21_040410 [AHM67663.1]; PPSQR21_043650 [AHM67970.1]; PPSQR21_046280 [AHM68212.1]; PPSQR21_011860 [AHM64846.1]; PPSQR21_039710 [AHM67594.1]; PPSQR21_040790 [AHM67701.1]; PPSQR21_002070 (WcaA) [AHM63918.1]; PPSQR21_016440 [AHM65296.1]; PPSQR21_040780 [AHM67700.1]; AHM68164.1; PPSQR21_046490 [AHM68233.1]; PPSQR21_046560 [AHM68240.1]; PPSQR21_040630 [AHM67685.1]
GT2+GT2 (1): PPSQR21_045880 [AHM68172.1]
GT4 (16): PPSQR21_011940 [AHM64854.1]; PPSQR21_011920 [AHM64852.1]; PPSQR21_022850 [AHM65930.1]; PPSQR21_012090 [AHM64869.1]; PPSQR21_018630 [AHM65511.1]; PPSQR21_039690 [AHM67592.1]; PPSQR21_040590 [AHM67681.1]; PPSQR21_040860 [AHM67708.1]; PPSQR21_028750 [AHM66517.1]; PPSQR21_011930 [AHM64853.1]; PPSQR21_012080 [AHM64868.1]; PPSQR21_018090 (fragment) [AHM65458.1]; PPSQR21_040430 (fragment) [AHM67665.1]; PPSQR21_040690 [AHM67691.1]; PPSQR21_045870 [AHM68171.1]; PPSQR21_046550 [AHM68239.1]
GT5 (1): PPSQR21_026760 (GlgA) [AHM66318.1]
GT26 (3): PPSQR21_012100 [AHM64870.1]; PPSQR21_011880 (WecG) [AHM64848.1]; PPSQR21_046870 [AHM68271.1]
GT28 (5): PPSQR21_033500 [AHM66988.1]; PPSQR21_006080 [AHM64271.1]; PPSQR21_044490 [AHM68054.1]; PPSQR21_005550 (MurG) [AHM64218.1]; PPSQR21_014350 [AHM65088.1]
GT35 (1): PPSQR21_021500 (GlgP) [AHM65798.1]
GT51 (4): PPSQR21_030550 [AHM66697.1]; PPSQR21_027770 [AHM66419.1]; PPSQR21_031130 [AHM66755.1]; PPSQR21_001180 (MrcB) [AHM63843.1]
GT119 (3): PPSQR21_033510 [AHM66989.1]; PPSQR21_031020 (FtsW) [AHM66744.1]; PPSQR21_047230 [AHM68307.1]
GT121 (1): PPSQR21_011870 [AHM64847.1]
GTnc+GTnc (1): PPSQR21_016450 [AHM65297.1]
PL1 (2): PPSQR21_037180 [AHM67356.1]; PPSQR21_015120 [AHM65164.1]
PL1+CBM108+CE8 (1): PPSQR21_044280 [AHM68033.1]
PL3 (1): PPSQR21_009310 [AHM64591.1]
PL9 (2): PPSQR21_025350 [AHM66177.1]; PPSQR21_049620 [AHM68546.1]
PL10 (1): PPSQR21_016700 [AHM65322.1]
PL11 (2): PPSQR21_009640 [AHM64624.1]; PPSQR21_010320 [AHM64692.1]
PL33 (1): PPSQR21_021870 [AHM65835.1]
CE2 (1): PPSQR21_040030 (possible fragment) [AHM67625.1]
CE4 (10): PPSQR21_020190 [AHM65667.1]; PPSQR21_038000 [AHM67438.1]; PPSQR21_026700 [AHM66312.1]; PPSQR21_012580 [AHM64918.1]; PPSQR21_004420 (Cda1) [AHM64126.1]; PPSQR21_044980 [AHM68086.1]; PPSQR21_017450 [AHM65394.1]; PPSQR21_042100 [AHM67832.1]; PPSQR21_044470 (fragment) [AHM68052.1]; PPSQR21_049650 [AHM68549.1]
CE4+CBM36 (1): PPSQR21_024070 [AHM66049.1]
CE7 (2): PPSQR21_048990 [AHM68483.1]; PPSQR21_037410 [AHM67379.1]
CE9 (1): PPSQR21_040300 (NagA) [AHM67652.1]
CE12 (4): PPSQR21_007850 (TesA) [AHM64448.1]; PPSQR21_033180 [AHM66957.1]; PPSQR21_022510 [AHM65896.1]; PPSQR21_014130 [AHM65067.1]
CE14 (1): PPSQR21_028760 [AHM66518.1]
CBM13 (1): PPSQR21_024430 [AHM66085.1]
CBM16 (1): PPSQR21_036800 [AHM67318.1]
CBM22+CBM22+GH10 (1): PPSQR21_049270 (XynA) [AHM68511.1]
CBM26+GH13 (1): PPSQR21_028310 [AHM66473.1]
CBM32 (1): PPSQR21_006640 [AHM64327.1]
CBM32+CBM13+GH5 (1): PPSQR21_025410 [AHM66183.1]
CBM34+GH13 (1): PPSQR21_004480 [AHM64132.1]
CBM35+CBM35+GH26 (1): PPSQR21_005920 (ManB) [AHM64255.1]
CBM38+CBM38+GH32+CBM38 (1): PPSQR21_024850 [AHM66127.1]
CBM42+CBM42 (1): PPSQR21_007020 (fragment) [AHM64365.1]
CBM48+GH13 (1): PPSQR21_026770 (GlgB) [AHM66319.1]
CBM48+GH13+CBM41 (1): PPSQR21_037710 (PulA) [AHM67409.1]
CBM50 (5): PPSQR21_051390 [AHM68722.1]; PPSQR21_011300 [AHM64790.1]; PPSQR21_026710 [AHM66313.1]; PPSQR21_011420 (XkdP) [AHM64802.1]; PPSQR21_032110 [AHM66850.1]
CBM50+CBM50 (1): PPSQR21_038910 (LytE) [AHM67515.1]
CBM63 (1): PPSQR21_034680 [AHM67106.1]
CBM66+CBM66+GH32+CBM66 (1): PPSQR21_010390 [AHM64699.1]
CBM66+PL1 (1): PPSQR21_002420 (PelB) [AHM63953.1]